Oxidative phosphorylation in Penicillium polonicum

Class: Energy metabolism. Proteins placed by automatic annotation (unreviewed entries).

Other members. Genes: PENPOL_c036G01643 (A0A1V6N5J3), PENPOL_c018G08126 (A0A1V6N932), PENPOL_c003G02730 (A0A1V6NSY5), PENPOL_c002G05950 (A0A1V6NWI5)
